Glycine, serine and threonine metabolism in unclassified Lachnoclostridium (metagenomic species pangenome msp_0233)
Subsystem of Gut microbiome atlas model msp_0233, a genome-scale metabolic model of unclassified Lachnoclostridium (metagenomic species pangenome msp_0233). It holds 20 reactions.
The model file names no subsystems; reactions are grouped by the subsystem or pathway that their identifiers have in BiGG, VMH, KEGG or MetaCyc, so a group may be only a fragment of its pathway.

1. D-serine ammonia-lyase, EC 4.3.1.18
   D-Serine => NH3 + Pyruvate  (cytosol)

2. ATP:L-aspartate 4-phosphotransferase, EC 2.7.2.4
   ATP + L-Aspartate + H+ <=> ADP + 4-Phospho-L-aspartate  (cytosol)

3. L-Aspartate-4-semialdehyde:NADP+ oxidoreductase (phosphorylating), EC 1.2.1.11
   NADP + Phosphate + L-Aspartate4-semialdehyde <=> NADPH + 4-Phospho-L-aspartate  (cytosol)

4. L-Cystathionine Lysteine-lyase (deaminating), EC 4.4.1.1
   H2O + Cystathionine <=> NH3 + L-Cysteine + 2-Oxobutyrate  (cytosol)

5. L-Threonine:NAD+ oxidoreductase, EC 1.1.1.103
   NADH + H+ + L-2-Amino-acetoacetate => NAD + L-Threonine  (cytosol)

6. L-threonine ammonia-lyase, EC 4.3.1.19
   L-Threonine => NH3 + 2-Oxobutyrate  (cytosol)

7. O-Phospho-L-homoserine phospho-lyase (adding water), EC 4.2.3.1, 4.2.99.2
   H2O + O-Phospho-L-homoserine => Phosphate + H+ + L-Threonine  (cytosol)

8. Aminoacetone:oxygen oxidoreductase(deaminating)(flavin-containing), EC 1.4.3.4, 1.4.3.6, 1.4.3.21
   H2O + O2 + Aminoacetone => NH3 + H2O2 + 2-Oxopropanal  (cytosol)

9. L-Allothreonine acetaldehyde-lyase, EC 4.1.2.5
   L-Allothreonine => Glycine + Acetaldehyde  (cytosol)

10. S-Adenosyl-L-methionine:glycine methyltransferase, EC 2.1.1.20, 2.1.1.156
   S-Adenosyl-L-methionine + Glycine => S-Adenosyl-homocysteine + H+ + Sarcosine  (cytosol)

11. Sarcosine:oxygen oxidoreductase (demethylating), EC 1.5.3.1
   H2O + O2 + Sarcosine => H2O2 + Glycine + Formaldehyde  (cytosol)

12. Glycine:2-oxoglutarate aminotransferase, EC 2.6.1.4
   2-Oxoglutarate + Glycine <=> L-Glutamate + Glyoxalate  (cytosol)

13. 3-Phosphoserine:2-oxoglutarate aminotransferase, EC 2.6.1.52
   2-Oxoglutarate + phosphoserine <=> L-Glutamate + 3-Phosphonooxypyruvate  (cytosol)

14. L-2,4-diaminobutyrate:2-oxoglutarate 4-aminotransferase, EC 2.6.1.76
   L-Glutamate + L-Aspartate4-semialdehyde <=> 2-Oxoglutarate + L-2,4-Diaminobutyrate  (cytosol)

15. L-2,4-diaminobutanoate carboxy-lyase, EC 4.1.1.86
   H+ + L-2,4-Diaminobutyrate => CO2 + 1,3-Propanediamine  (cytosol)

16. 3-Phospho-D-glycerate:NAD+ 2-oxidoreductase, EC 1.1.1.95
   NADH + H+ + 3-Phosphonooxypyruvate => NAD + 3-Phosphoglycerate  (cytosol)

17. L-Threonine acetaldehyde-lyase, EC 4.1.2.5
   Glycine + Acetaldehyde => L-Threonine  (cytosol)

18. 5,10-Methylenetetrahydrofolate:glycine hydroxymethyltransferase, EC 2.1.2.1
   H2O + Glycine + 5-10-Methylenetetrahydrofolate <=> L-Serine + Tetrahydrofolate  (cytosol)

19. L-serine ammonia-lyase, EC 4.2.1.13, 4.3.1.15, 4.3.1.17, 4.3.1.19
   L-Serine => NH3 + Pyruvate  (cytosol)

20. dihydrolipoylprotein:NAD+ oxidoreductase, EC 1.8.1.4
   NAD + Dihydrolipolprotein <=> NADH + H+ + Lipoylprotein  (cytosol)